Organism: Homo sapiens

Components:
RFFL (E3 ubiquitin-protein ligase rififylin, UniProt Q8WZ73)
RNF34 (E3 ubiquitin-protein ligase RNF34, UniProt Q969K3)

hu.MAP: huMAP3_08913.1
Evidence: machine learning method evidence used in automatic assertion (ECO:0008004)

Complex: Predicted complex RFFL-RNF34
Complex Portal accession: CPX-17382